Galactose metabolism - Streptococcus troglodytae
KEGG pathway strg00052
Organism: Streptococcus troglodytae (Prokaryotes > Bacteria > Bacilli > Streptococcus)
Genes are placed on KEGG's reference pathway by orthology. The organism may not use every step.
Class: Metabolism > Carbohydrate metabolism

[UDP-Gal biosynthesis, Gal => UDP-Gal (module M00554, complete in this genome)]
Step 1: alpha-D-Galactose => alpha-D-Galactose 1-phosphate. ATP + alpha-D-Galactose <=> ADP + alpha-D-Galactose 1-phosphate (R01092, EC 2.7.1.6). Catalysed by galactokinase: SRT_12620.
Step 2: alpha-D-Galactose 1-phosphate <=> UDP-alpha-D-galactose. UDP-glucose + alpha-D-Galactose 1-phosphate <=> D-Glucose 1-phosphate + UDP-alpha-D-galactose (R00955, EC 2.7.7.12). Catalysed by UDPglucose--hexose-1-phosphate uridylyltransferase: SRT_12610.

[Further reactions]
- UDP-alpha-D-galactose <=> UDP-glucose. UDP-glucose <=> UDP-alpha-D-galactose (R00291, EC 5.1.3.2). Catalysed by UDP-glucose 4-epimerase: galE2 (SRT_12600), SRT_19910.
- D-Tagatose 6-phosphate <=> D-Tagatose 1,6-bisphosphate. D-Tagatose 6-phosphate + ATP <=> D-Tagatose 1,6-bisphosphate + ADP (R03236, EC 2.7.1.11, 2.7.1.144). Catalysed by 6-phosphofructokinase 1: pfk (SRT_08520); tagatose 6-phosphate kinase: lacC (SRT_06270).
- D-Tagatose 1,6-bisphosphate <=> Glycerone phosphate + D-Glyceraldehyde 3-phosphate (R01069, EC 4.1.2.40). Catalysed by tagatose 1,6-diphosphate aldolase: lacD1 (SRT_01170), lacD-2 (SRT_06280).
- D-Tagatose 6-phosphate <=> D-Tagatose 1,6-bisphosphate. CTP + D-Tagatose 6-phosphate <=> CDP + D-Tagatose 1,6-bisphosphate (R03237, EC 2.7.1.11). Catalysed by 6-phosphofructokinase 1: pfk.
- D-Tagatose 6-phosphate <=> D-Tagatose 1,6-bisphosphate. UTP + D-Tagatose 6-phosphate <=> UDP + D-Tagatose 1,6-bisphosphate (R03238, EC 2.7.1.11). Catalysed by 6-phosphofructokinase 1: pfk.
- D-Tagatose 6-phosphate <=> D-Tagatose 1,6-bisphosphate. ITP + D-Tagatose 6-phosphate <=> IDP + D-Tagatose 1,6-bisphosphate (R03239, EC 2.7.1.11). Catalysed by 6-phosphofructokinase 1: pfk.
- alpha-D-Glucose <=> alpha-D-Glucose 6-phosphate. ATP + alpha-D-Glucose <=> ADP + alpha-D-Glucose 6-phosphate (R01786, EC 2.7.1.2). Catalysed by glucokinase: SRT_15760.
- Lactose => Lactose 6'-phosphate. Protein N(pi)-phospho-L-histidine + Lactose <=> Protein histidine + Lactose 6'-phosphate (R04393, EC 2.7.1.207). Catalysed by lactose PTS system EIIA component: lacF (SRT_06290); lactose PTS system EIICB component: lacE (SRT_06300).
- Lactose 6'-phosphate => D-Galactose 6-phosphate. Lactose 6'-phosphate + H2O <=> beta-D-Glucose + D-Galactose 6-phosphate (R03256, EC 3.2.1.85). Catalysed by 6-phospho-beta-galactosidase: lacG (SRT_06310).
- D-Galactose 6-phosphate <=> D-Tagatose 6-phosphate (R03240, EC 5.3.1.26). Catalysed by galactose-6-phosphate isomerase: lacA (SRT_06250), lacB (SRT_06260).
- alpha-D-Galactosyl-(1->3)-1D-myo-inositol <=> D-Galactose + myo-Inositol. alpha-D-Galactosyl-(1->3)-1D-myo-inositol + H2O <=> myo-Inositol + D-Galactose (R01194, EC 3.2.1.22). Catalysed by alpha-galactosidase: agaL (SRT_12700).
- Raffinose => Sucrose. Raffinose + H2O <=> D-Galactose + Sucrose (R01103, EC 3.2.1.22). Catalysed by alpha-galactosidase: agaL.
- Sucrose => D-Glucose + D-Fructose. Sucrose + H2O <=> D-Fructose + D-Glucose (R00801, EC 3.2.1.26). Catalysed by beta-fructofuranosidase: scrB (SRT_03120).
- Raffinose => Melibiose. Raffinose + H2O <=> Melibiose + D-Fructose (R02410, EC 3.2.1.26). Catalysed by beta-fructofuranosidase: scrB.
- Melibiose => D-Galactose + D-Glucose. Melibiose + H2O <=> D-Galactose + D-Glucose (R01101, EC 3.2.1.22). Catalysed by alpha-galactosidase: agaL.
- Stachyose => D-Galactose + Raffinose. Stachyose + H2O <=> Raffinose + D-Galactose (R03634, EC 3.2.1.22). Catalysed by alpha-galactosidase: agaL.
- Stachyose => D-Gal alpha 1->6D-Gal alpha 1->6D-Glucose. Stachyose + H2O <=> D-Gal alpha 1->6D-Gal alpha 1->6D-Glucose + D-Fructose (R03635, EC 3.2.1.26). Catalysed by beta-fructofuranosidase: scrB.
- D-Gal alpha 1->6D-Gal alpha 1->6D-Glucose => Melibiose + D-Galactose. D-Gal alpha 1->6D-Gal alpha 1->6D-Glucose + H2O <=> D-Galactose + Melibiose (R05549, EC 3.2.1.22). Catalysed by alpha-galactosidase: agaL.
- D-Glucose 1-phosphate <=> UDP-glucose. UTP + D-Glucose 1-phosphate <=> Diphosphate + UDP-glucose (R00289, EC 2.7.7.9). Catalysed by UTP--glucose-1-phosphate uridylyltransferase: SRT_17840.
- D-Glucose 1-phosphate <=> alpha-D-Glucose 6-phosphate (R00959, EC 5.4.2.2). Catalysed by phosphoglucomutase: pgm (SRT_09600).
- 3-beta-D-Galactosyl-sn-glycerol <=> Glycerol + D-Galactose. 3-beta-D-Galactosyl-sn-glycerol + H2O <=> D-Galactose + Glycerol (R01104, EC 3.2.1.22). Catalysed by alpha-galactosidase: agaL.
- Epimelibiose <=> D-Mannose + D-Galactose. Epimelibiose + H2O <=> D-Mannose + D-Galactose (R01329, EC 3.2.1.22). Catalysed by alpha-galactosidase: agaL.
- Melibiitol <=> D-Sorbitol + D-Galactose. Melibiitol + H2O <=> D-Sorbitol + D-Galactose (R02926, EC 3.2.1.22). Catalysed by alpha-galactosidase: agaL.
- N-Acetyl-D-galactosamine => N-Acetyl-D-galactosamine 6-phosphate. N-Acetyl-D-galactosamine + Protein N(pi)-phospho-L-histidine <=> N-Acetyl-D-galactosamine 6-phosphate + Protein histidine (R08366, EC 2.7.1.-). Catalysed by N-acetylgalactosamine PTS system EIIA component: SRT_02200.
- D-Galactosamine => D-Galactosamine 6-phosphate. D-Galactosamine + Protein N(pi)-phospho-L-histidine <=> D-Galactosamine 6-phosphate + Protein histidine (R08367, EC 2.7.1.-). Catalysed by N-acetylgalactosamine PTS system EIIA component: SRT_02200.

[Modules complete in this genome]
- UDP-Gal biosynthesis, Gal => UDP-Gal (M00554)
